A KEGG organism pathway
Organism: Pseudomonas maumuensis (Prokaryotes > Bacteria > other Gammaproteobacteria > Pseudomonas)
Genes are placed on KEGG's reference pathway by orthology. The organism may not use every step.

## Reaction sequence 1 (genes listed for only part of it)
1) Acetyl-CoA + Oxaloacetate <=> Citrate. Citrate + CoA <=> Acetyl-CoA + H2O + Oxaloacetate (R00351, EC 2.3.3.1). Catalysed by citrate synthase: gltA (KSS90_08755).
2) Citrate <=> cis-Aconitate. Citrate <=> cis-Aconitate + H2O (R01325, EC 4.2.1.3). Catalysed by aconitate hydratase: acnA (KSS90_17795); aconitate hydratase 2 / 2-methylisocitrate dehydratase: acnB (KSS90_09405).
3) cis-Aconitate <=> Isocitrate. Isocitrate <=> cis-Aconitate + H2O (R01900, EC 4.2.1.3). Catalysed by aconitate hydratase: acnA; aconitate hydratase 2 / 2-methylisocitrate dehydratase: acnB.
4) Isocitrate => Glyoxylate. Isocitrate <=> Succinate + Glyoxylate (R00479, EC 4.1.3.1). Catalysed by isocitrate/methylisocitrate lyase: aceA (KSS90_09790).
5) Acetyl-CoA + Glyoxylate <=> (S)-Malate. (S)-Malate + CoA <=> Acetyl-CoA + H2O + Glyoxylate (R00472, EC 2.3.3.9). Catalysed by malate synthase: KSS90_01935.
6) (S)-Malate <=> Oxaloacetate. Reaction R00342. No gene is listed for this step.

## Further reactions
- Acetyl-CoA => Acetoacetyl-CoA. 2 Acetyl-CoA <=> CoA + Acetoacetyl-CoA (R00238, EC 2.3.1.9). Catalysed by acetyl-CoA C-acetyltransferase: KSS90_14810, KSS90_17200, KSS90_03725, KSS90_11215, KSS90_21800.
- (2S)-Ethylmalonyl-CoA <=> (2R)-Ethylmalonyl-CoA (R09979, EC 5.1.99.1). Catalysed by methylmalonyl-CoA/ethylmalonyl-CoA epimerase: KSS90_10675.
- (S)-Methylmalonyl-CoA => (R)-Methylmalonyl-CoA. (R)-Methylmalonyl-CoA <=> (S)-Methylmalonyl-CoA (R02765, EC 5.1.99.1). Catalysed by methylmalonyl-CoA/ethylmalonyl-CoA epimerase: KSS90_10675.
- 2-Phosphoglycolate => Glycolate. 2-Phosphoglycolate + H2O <=> Glycolate + Orthophosphate (R01334, EC 3.1.3.18). Catalysed by phosphoglycolate phosphatase: KSS90_18560, KSS90_00230, KSS90_02250.
- Glycolate + Oxygen <=> Glyoxylate + Hydrogen peroxide (R00475, EC 1.1.3.15). Catalysed by glycolate dehydrogenase FAD-linked subunit: glcD (KSS90_15320); glycolate dehydrogenase FAD-binding subunit: glcE (KSS90_15325); glycolate dehydrogenase iron-sulfur subunit: glcF (KSS90_15330).
- Hydrogen peroxide => Oxygen. 2 Hydrogen peroxide <=> Oxygen + 2 H2O (R00009, EC 1.11.1.6). Catalysed by catalase: KSS90_15150, katE (KSS90_00335), KSS90_02620.
- Glycine => L-Serine. 5,10-Methylenetetrahydrofolate + Glycine + H2O <=> Tetrahydrofolate + L-Serine (R00945, EC 2.1.2.1). Catalysed by glycine hydroxymethyltransferase: KSS90_01750, KSS90_04050.
- Hydroxypyruvate => D-Glycerate. D-Glycerate + NAD+ <=> Hydroxypyruvate + NADH + H+ (R01388, EC 1.1.1.29, 1.1.1.81). Catalysed by glycerate dehydrogenase: KSS90_04570; glyoxylate/hydroxypyruvate/2-ketogluconate reductase: KSS90_04705.
- Hydroxypyruvate => D-Glycerate. D-Glycerate + NADP+ <=> Hydroxypyruvate + NADPH + H+ (R01392, EC 1.1.1.79, 1.1.1.81). Catalysed by glyoxylate/hydroxypyruvate/2-ketogluconate reductase: KSS90_04705.
- Glycine => Ammonia. Glycine + Tetrahydrofolate + NAD+ <=> 5,10-Methylenetetrahydrofolate + Ammonia + CO2 + NADH + H+ (R01221, EC 1.4.1.27). Catalysed by glycine cleavage system P protein (glycine dehydrogenase): gcvP (KSS90_01090), gcvP (KSS90_05455); dihydrolipoyl dehydrogenase: lpdA (KSS90_07890), lpdA (KSS90_08790), lpdA (KSS90_25300); glycine cleavage system T protein (aminomethyltransferase): gcvT (KSS90_01080), gcvT (KSS90_05445); glycine cleavage system H protein: gcvH (KSS90_01085), gcvH (KSS90_05460).
- Glyoxylate => 2-Hydroxy-3-oxopropanoate. 2 Glyoxylate <=> 2-Hydroxy-3-oxopropanoate + CO2 (R00013, EC 4.1.1.47). Catalysed by tartronate-semialdehyde synthase: gcl (KSS90_08305).
- Formate <=> CO2. Formate + NAD+ <=> H+ + CO2 + NADH (R00519, EC 1.17.1.9). Catalysed by formate dehydrogenase major subunit: fdnG (KSS90_02655), fdhF (KSS90_08995); formate dehydrogenase iron-sulfur subunit: fdxH (KSS90_02660), KSS90_08990; formate dehydrogenase subunit delta: KSS90_09000; formate dehydrogenase subunit gamma: KSS90_02665, KSS90_08985.
- Glycolate <=> Glyoxylate. Glycolate + NADP+ <=> Glyoxylate + NADPH + H+ (R00465, EC 1.1.1.79). Catalysed by glyoxylate/hydroxypyruvate/2-ketogluconate reductase: KSS90_04705.
- Glycolate => Glyoxylate. Glycolate + Acceptor <=> Glyoxylate + Reduced acceptor (R00476, EC 1.1.99.14). Catalysed by glycolate dehydrogenase FAD-linked subunit: glcD; glycolate dehydrogenase FAD-binding subunit: glcE; glycolate dehydrogenase iron-sulfur subunit: glcF.
- Glycolate <=> Glyoxylate. Glycolate + NAD+ <=> Glyoxylate + NADH + H+ (R00717, EC 1.1.1.29). Catalysed by glycerate dehydrogenase: KSS90_04570.
- L-Glutamate => L-Glutamine. ATP + L-Glutamate + Ammonia <=> ADP + Orthophosphate + L-Glutamine (R00253, EC 6.3.1.2). Catalysed by glutamine synthetase: KSS90_13820, KSS90_01130, KSS90_01135, KSS90_07255, KSS90_07915, KSS90_10170, glnA (KSS90_23600), KSS90_24960.
- Hydroxypyruvate <=> 2-Hydroxy-3-oxopropanoate (R01394, EC 5.3.1.22). Catalysed by hydroxypyruvate isomerase: hyi (KSS90_08300).
- D-Glycerate <=> 2-Hydroxy-3-oxopropanoate. D-Glycerate + NAD+ <=> 2-Hydroxy-3-oxopropanoate + NADH + H+ (R01745, EC 1.1.1.60). Catalysed by 2-hydroxy-3-oxopropionate reductase: KSS90_08295.
- D-Glycerate <=> 2-Hydroxy-3-oxopropanoate. D-Glycerate + NADP+ <=> 2-Hydroxy-3-oxopropanoate + NADPH + H+ (R01747, EC 1.1.1.60). Catalysed by 2-hydroxy-3-oxopropionate reductase: KSS90_08295.
- D-Glycerate => 2-Phospho-D-glycerate. D-Glycerate + ATP <=> 2-Phospho-D-glycerate + ADP (R08572, EC 2.7.1.165). Catalysed by glycerate 2-kinase: KSS90_14880; glycerate 2-kinase: KSS90_08290.
- Acetate => Acetyl-CoA. ATP + Acetate + CoA <=> AMP + Diphosphate + Acetyl-CoA (R00235, EC 6.2.1.1). Catalysed by acetyl-CoA synthetase: KSS90_17210, acs (KSS90_07585), acs (KSS90_22240).
- 4-Hydroxy-2-oxoglutarate <=> Pyruvate + Glyoxylate (R00470, EC 4.1.3.42). Catalysed by 2-dehydro-3-deoxyphosphogluconate aldolase / (4S)-4-hydroxy-2-oxoglutarate aldolase: KSS90_05600.
- N-Formylderivatives => Formate. N-Formyl-L-glutamate + H2O <=> Formate + L-Glutamate (R00525, EC 3.5.1.68). Catalysed by N-formylglutamate deformylase: hutG (KSS90_23515).
- N-Formylderivatives => Formate. 10-Formyltetrahydrofolate + H2O <=> Formate + Tetrahydrofolate (R00944, EC 3.5.1.10). Catalysed by formyltetrahydrofolate deformylase: purU (KSS90_01775), purU (KSS90_20805).
- meso-Tartaric acid <=> 2-Hydroxy-3-oxosuccinate. meso-Tartaric acid + NAD+ <=> 2-Hydroxy-3-oxosuccinate + NADH + H+ (R02545, EC 1.1.1.93). Catalysed by tartrate dehydrogenase/decarboxylase / D-malate dehydrogenase: KSS90_10610.
- (R,R)-Tartaric acid <=> 2-Hydroxy-3-oxosuccinate. (R,R)-Tartaric acid + NAD+ <=> 2-Hydroxy-3-oxosuccinate + NADH + H+ (R06180, EC 1.1.1.93). Catalysed by tartrate dehydrogenase/decarboxylase / D-malate dehydrogenase: KSS90_10610.

## Compounds on the reference map, across all species
Oxygen; CO2; Ammonia; Pyruvate; Acetyl-CoA; L-Glutamate; 2-Oxoglutarate; Hydrogen peroxide; Acetate; Oxaloacetate; Glycine; Succinate; Glyoxylate; Formate; L-Glutamine; L-Serine; Succinyl-CoA; Propanoyl-CoA; Glycerone phosphate; Butanoyl-CoA; (S)-Malate; Citrate; Glycolate; Hydroxypyruvate; 3-Phospho-D-glycerate; Oxalate; D-Glycerate; Glycolaldehyde; Isocitrate; Oxalyl-CoA; Acetoacetyl-CoA; cis-Aconitate; meso-Tartaric acid; 2-Phospho-D-glycerate; (S)-Methylmalonyl-CoA; Formyl-CoA; Crotonoyl-CoA; Pentanoyl-CoA; (R,R)-Tartaric acid; Dihydroxyfumarate; 2-Phosphoglycolate; 4-Hydroxy-2-oxoglutarate; 2-Hydroxy-3-oxopropanoate; D-Ribulose 1,5-bisphosphate; (R)-Methylmalonyl-CoA; Ethylene glycol; Mesaconate; 3-Ethylmalate; 3-Oxalomalate; 3-Propylmalate; Formyl phosphate; 2-Hydroxy-3-oxoadipate; 2-Hydroxy-3-oxosuccinate; trans-2,3-Epoxysuccinate; (R)-3-Hydroxybutanoyl-CoA; L-threo-3-Methylaspartate; L-Malyl-CoA; L-erythro-3-Methylmalyl-CoA; 2-Methylfumaryl-CoA; N-Formylderivatives; (2S)-Ethylmalonyl-CoA; (2S)-Methylsuccinyl-CoA; (2R)-Ethylmalonyl-CoA; D-Ribulose 1-phosphate

The pathway described above: Glyoxylate and dicarboxylate metabolism - Pseudomonas maumuensis
KEGG pathway pmam00630
Class: Metabolism > Carbohydrate metabolism

## Modules complete in this genome
- Glycine cleavage system (M00621)

## Related pathways
- Glycolysis / Gluconeogenesis; Citrate cycle (TCA cycle); Pentose phosphate pathway; Ascorbate and aldarate metabolism; Fatty acid degradation; Purine metabolism; Alanine, aspartate and glutamate metabolism; Glycine, serine and threonine metabolism; Pyruvate metabolism; Carbon fixation by Calvin cycle; Vitamin B6 metabolism; Nitrogen metabolism
